# Protein biosynthesis > ribosome biogenesis > small ribosomal subunit (SSU) > SSU processome > pre-40S ribosomal subunit nuclear assembly > MPP10 module > assembly factor (Mpp10)

Organism: Triticum aestivum
Source: MapMan bin assignment (PLAZA 5.0)

Genes assigned to this bin (4):
- LOC123103083 (U3 small nucleolar ribonucleoprotein protein MPP10)
- LOC123111276 (U3 small nucleolar ribonucleoprotein protein MPP10-like)
- LOC123120459 (U3 small nucleolar ribonucleoprotein protein MPP10)
- LOC543426 (U3 small nucleolar ribonucleoprotein protein MPP10)

Identifier: 17.1.3.2.1.1.3
Parent bin: Protein biosynthesis > ribosome biogenesis > small ribosomal subunit (SSU) > SSU processome > pre-40S ribosomal subunit nuclear assembly > MPP10 module
